A KEGG organism pathway
Organism: Mesomycoplasma bovoculi (Prokaryotes > Bacteria > Mycoplasmatota > Mesomycoplasma)
The steps and any description are KEGG's general ones. This genome's genes are matched to them by orthology.

[Reactions]
  1-Acyl-sn-glycerol 3-phosphate => Phosphatidate. Phosphatidate + CoA <=> 1-Acyl-sn-glycerol 3-phosphate + Acyl-CoA (R02241, EC 2.3.1.51). Catalysed by 1-acyl-sn-glycerol-3-phosphate acyltransferase: plsC (MYB_02120).
  Glycerol => sn-Glycerol 3-phosphate. ATP + Glycerol <=> ADP + sn-Glycerol 3-phosphate (R00847, EC 2.7.1.30). Catalysed by glycerol kinase: glpK (MYB_02615).
  Acyl phosphate + sn-Glycerol 3-phosphate => 1-Acyl-sn-glycerol 3-phosphate. Acyl phosphate + sn-Glycerol 3-phosphate <=> 1-Acyl-sn-glycerol 3-phosphate + Orthophosphate (R12241, EC 2.3.1.275). Catalysed by acyl phosphate:glycerol-3-phosphate acyltransferase: plsY (MYB_00635).
  Acyl-[acyl-carrier protein] => Acyl phosphate. Acyl-[acyl-carrier protein] + Orthophosphate <=> Acyl phosphate + Acyl-carrier protein (R12240, EC 2.3.1.274). Catalysed by phosphate acyltransferase: plsX (MYB_01420).

Name of this pathway: Glycerolipid metabolism - Mesomycoplasma bovoculi
KEGG pathway mbc00561
Class: Metabolism > Lipid metabolism
